Fatty acid biosynthesis in Shinella kummerowiae

Class: Lipid metabolism. Proteins placed by automatic annotation (unreviewed entries).

Member: enoyl-[acyl-carrier-protein] reductase (NADH) (EC 1.3.1.9). Genes: fabI (GR138_05255, A0A6N8SAJ8), fabI (GR138_22980, A0A6N8SHS8)
  a 2,3-saturated acyl-[ACP] + NAD(+) = a (2E)-enoyl-[ACP] + NADH + H(+) [RHEA:10240]
Member: beta-ketoacyl-[acyl-carrier-protein] synthase III (EC 2.3.1.180). Genes: fabH (GR138_16895, A0A6N8SJ09)
  malonyl-[ACP] + acetyl-CoA + H(+) = 3-oxobutanoyl-[ACP] + CO2 + CoA [RHEA:12080]
Member: 3-hydroxyacyl-[acyl-carrier-protein] dehydratase (EC 4.2.1.59); trans-2-decenoyl-[acyl-carrier-protein] isomerase (EC 5.3.3.14). Genes: fabA (GR138_05245, A0A6N8SBB5)
  a (3R)-hydroxyacyl-[ACP] = a (2E)-enoyl-[ACP] + H2O [RHEA:13097]
  (3R)-hydroxydecanoyl-[ACP] = (2E)-decenoyl-[ACP] + H2O [RHEA:41860]
  (2E)-decenoyl-[ACP] = (3Z)-decenoyl-[ACP] [RHEA:23568]
Member: 3-oxoacyl-[acyl-carrier-protein] reductase (EC 1.1.1.100). Genes: fabG (GR138_17370, A0A6N8SEP4)
  a (3R)-hydroxyacyl-[ACP] + NADP(+) = a 3-oxoacyl-[ACP] + NADPH + H(+) [RHEA:17397]
Member: beta-ketoacyl-[acyl-carrier-protein] synthase I (EC 2.3.1.41); beta-ketoacyl-[acyl-carrier-protein] synthase II (EC 2.3.1.179). Genes: fabF (GR138_17360, A0A6N8SD09)
  a fatty acyl-[ACP] + malonyl-[ACP] + H(+) = a 3-oxoacyl-[ACP] + holo-[ACP] + CO2 [RHEA:22836]
  (9Z)-hexadecenoyl-[ACP] + malonyl-[ACP] + H(+) = 3-oxo-(11Z)-octadecenoyl-[ACP] + holo-[ACP] + CO2 [RHEA:55040]
Other members. Genes: GR138_16245 (A0A6N8SGI1), acpP (GR138_17365, A0A6N8SI50), acpP (GR138_28730, A0A6N8SKD0), GR138_27860 (A0A6N8SKS0), acpP (GR138_26180, A0A6N8SN48)
